# Cell wall organisation > cell wall proteins > expansin activities > beta-class expansin

Organism: Digitaria exilis
Source: MapMan bin assignment (PLAZA 5.0)

Genes assigned to this bin (3):
- Dexi1A01G0021580
- Dexi7A01G0013460
- Dexi7B01G0014270

Identifier: 21.4.2.3
Parent bin: Cell wall organisation > cell wall proteins > expansin activities
